Organism: Spirodela polyrhiza
Source: MapMan bin assignment (MapMan store resource 545)

Genes assigned to this bin (1):
- spipo8g0038100

MapMan bin: Protein biosynthesis > organelle machinery > mitochondrial ribosome biogenesis > small ribosomal subunit proteome > component uS8m
Identifier: 17.6.1.3.7
Parent bin: Protein biosynthesis > organelle machinery > mitochondrial ribosome biogenesis > small ribosomal subunit proteome
